Protein lipoylation via endogenous pathway in Anopheles stephensi

Class: Protein modification. Proteins placed by automatic annotation (unreviewed entries).

Sub-pathway: protein N(6)-(lipoyl)lysine from octanoyl-[acyl-carrier-protein]
Step 2 of 2: lipoyl synthase (EC 2.8.1.8). Genes: ASTEI05318 (A0A182YA32)
  [[Fe-S] cluster scaffold protein carrying a second [4Fe-4S](2+) cluster] + N(6)-octanoyl-L-lysyl-[protein] + 2 oxidized [2Fe-2S]-[ferredoxin] + 2 S-adenosyl-L-methionine + 4 H(+) = [[Fe-S] cluster scaffold protein] + N(6)-[(R)-dihydrolipoyl]-L-lysyl-[protein] + 4 Fe(3+) + 2 hydrogen sulfide + 2 5'-deoxyadenosine + 2 L-methionine + 2 reduced [2Fe-2S]-[ferredoxin] [RHEA:16585]

Not placed at a step:
Other members. Genes: ASTEI09816 (A0A182YMY0)
